GDP-L-fucose biosynthesis via de novo pathway in Aporhodopirellula rubra

Class: Nucleotide-sugar biosynthesis. Proteins placed by automatic annotation (unreviewed entries).

Sub-pathway: GDP-L-fucose from GDP-alpha-D-mannose
Step 2 of 2: GDP-L-fucose synthase (EC 1.1.1.271). Genes: fcl (FHS27_002062, A0A7W5DXB8)
  GDP-beta-L-fucose + NADP(+) = GDP-4-dehydro-alpha-D-rhamnose + NADPH + H(+) [RHEA:18885]
